Phosphatidylethanolamine biosynthesis in Triplophysa tibetana

Class: Phospholipid metabolism. Proteins placed by automatic annotation (unreviewed entries).

Sub-pathway: phosphatidylethanolamine from CDP-diacylglycerol
Step 2 of 2: phosphatidylserine decarboxylase (EC 4.1.1.65). Genes: PISD (E1301_Tti009395, A0A5A9P368)
  a 1,2-diacyl-sn-glycero-3-phospho-L-serine + H(+) = a 1,2-diacyl-sn-glycero-3-phosphoethanolamine + CO2 [RHEA:20828]

Not placed at a step:
Other members. Genes: E1301_Tti012785 (A0A5A9NQQ8)
